L-valine degradation in Mycolicibacterium vanbaalenii PYR-1

Class: Amino-acid degradation. Proteins placed by automatic annotation (unreviewed entries).

Member: 3-hydroxyisobutyrate dehydrogenase (EC 1.1.1.31). Genes: Mvan_1360 (A1T4U4)
  3-hydroxy-2-methylpropanoate + NAD(+) = 2-methyl-3-oxopropanoate + NADH + H(+) [RHEA:17681]
